Cellular respiration > oxidative phosphorylation > cytochrome c oxidase complex
Prasinoderma coloniale, MapMan bin assignment (PLAZA 5.0)

Identifier: 2.4.5
Parent bin: Cellular respiration > oxidative phosphorylation
Child terms with annotated genes: Cellular respiration > oxidative phosphorylation > cytochrome c oxidase complex > core components (4); Cellular respiration > oxidative phosphorylation > cytochrome c oxidase complex > accessory assembly components (5)

Cellular respiration > oxidative phosphorylation > cytochrome c oxidase complex > core components (4):
- PRCOL_00000960
- PRCOL_00002996
- PRCOL_00006369
- PRCOL_00006407

Cellular respiration > oxidative phosphorylation > cytochrome c oxidase complex > accessory assembly components (5):
PRCOL_00000259, PRCOL_00001792, PRCOL_00002102, PRCOL_00006103, PRCOL_00006689
